Pathway: Glycine, serine and threonine metabolism - Denitratisoma sp. DHT3
KEGG pathway deni00260
Organism: Denitratisoma sp. DHT3 (Prokaryotes > Bacteria > Betaproteobacteria > Denitratisoma)
The steps and any description are KEGG's general ones. This genome's genes are matched to them by orthology.
Only part of this genome's gene assignments is listed here.
Class: Metabolism > Amino acid metabolism

[Glycine cleavage system (module M00621, complete in this genome)]
Step 1: Glycine + Lipoylprotein <=> [Protein]-S8-aminomethyldihydrolipoyllysine + CO2 (R03425, EC 1.4.4.2). Catalysed by glycine cleavage system P protein (glycine dehydrogenase): gcvP (B9N43_05755).
Step 2: [Protein]-S8-aminomethyldihydrolipoyllysine + Tetrahydrofolate <=> Dihydrolipoylprotein + 5,10-Methylenetetrahydrofolate + Ammonia (R04125, EC 2.1.2.10). Catalysed by glycine cleavage system T protein (aminomethyltransferase): gcvT (B9N43_05745).
Step 3: Dihydrolipoylprotein => Lipoylprotein. Dihydrolipoylprotein + NAD+ <=> Lipoylprotein + NADH + H+ (R03815, EC 1.8.1.4). Catalysed by dihydrolipoyl dehydrogenase: lpdA (B9N43_01520), lpdA (B9N43_03830).
Step 4: From the substrate of step 2: Glycine + Tetrahydrofolate => Ammonia + 5,10-Methylenetetrahydrofolate. Glycine + Tetrahydrofolate + NAD+ <=> 5,10-Methylenetetrahydrofolate + Ammonia + CO2 + NADH + H+ (R01221, EC 1.4.1.27). Catalysed by glycine cleavage system P protein (glycine dehydrogenase): gcvP; dihydrolipoyl dehydrogenase: lpdA; glycine cleavage system T protein (aminomethyltransferase): gcvT.

[Further reactions]
  4-Phospho-L-aspartate => L-Aspartate 4-semialdehyde. L-Aspartate 4-semialdehyde + Orthophosphate + NADP+ <=> 4-Phospho-L-aspartate + NADPH + H+ (R02291, EC 1.2.1.11). Catalysed by aspartate-semialdehyde dehydrogenase: asd (B9N43_07605).
  Glycine <=> L-Serine. 5,10-Methylenetetrahydrofolate + Glycine + H2O <=> Tetrahydrofolate + L-Serine (R00945, EC 2.1.2.1). Catalysed by glycine hydroxymethyltransferase: glyA (B9N43_09610), glyA (B9N43_10330), glyA (B9N43_14530).
  L-Serine => Pyruvate. L-Serine <=> Pyruvate + Ammonia (R00220, EC 4.3.1.19). Catalysed by threonine dehydratase: ilvA (B9N43_13690).
  Glycine <=> Glyoxylate. Glycine + 2-Oxoglutarate <=> Glyoxylate + L-Glutamate (R00372, EC 2.6.1.44). Catalysed by alanine-glyoxylate transaminase / serine-glyoxylate transaminase / serine-pyruvate transaminase: B9N43_12080.
  L-Threonine => 2-Oxobutanoate. L-Threonine <=> 2-Oxobutanoate + Ammonia (R00996, EC 4.3.1.19). Catalysed by threonine dehydratase: ilvA.
  L-Serine <=> Hydroxypyruvate. L-Serine + Pyruvate <=> Hydroxypyruvate + L-Alanine (R00585, EC 2.6.1.51). Catalysed by alanine-glyoxylate transaminase / serine-glyoxylate transaminase / serine-pyruvate transaminase: B9N43_12080.
  L-Serine <=> Glycine. L-Serine + Glyoxylate <=> Hydroxypyruvate + Glycine (R00588, EC 2.6.1.45). Catalysed by alanine-glyoxylate transaminase / serine-glyoxylate transaminase / serine-pyruvate transaminase: B9N43_12080.
  L-Serine => Phosphatidylserine. CDP-diacylglycerol + L-Serine <=> CMP + Phosphatidylserine (R01800, EC 2.7.8.8). Catalysed by CDP-diacylglycerol---serine O-phosphatidyltransferase: pssA (B9N43_01805).
  2-Phospho-D-glycerate <=> 3-Phospho-D-glycerate (R01518, EC 5.4.2.11). Catalysed by 2,3-bisphosphoglycerate-dependent phosphoglycerate mutase: gpmA (B9N43_10915).

[Modules complete in this genome]
  Glycine cleavage system (M00621)
